# Vesicle trafficking > post-Golgi trafficking > clathrin coated vesicle (CCV) machinery > AP-3 cargo adaptor complex > medium subunit mu (AP3M)

Organism: Pisum sativum
Source: MapMan bin assignment (PLAZA 5.0)

Genes assigned to this bin (1):
- Psat3g014280

Identifier: 22.3.1.4.3
Parent bin: Vesicle trafficking > post-Golgi trafficking > clathrin coated vesicle (CCV) machinery > AP-3 cargo adaptor complex
